Beta-alanine biosynthesis in Glycine max

Class: Amino-acid biosynthesis. Proteins placed by automatic annotation (unreviewed entries).

Other members. Genes: C6TKV3, LOC100818990 (I1KJ84), LOC100804632 (A0A2K7J2I6)
